# Acylcarnitine 3-oxoheptanoylcarnitine (SMP0123363, PW124819)

Organism: Homo sapiens
Category: Metabolic

## Description
3-oxoheptanoylcarnitine is an acylcarnitine. The general role of acylcarnitines is to transport acyl-groups, organic acids and fatty acids, from the cytoplasm into the mitochondria so that they can be broken down to produce energy. As part of this process, 3-oxoheptanoic acid is first transported into the cell via the long-chain fatty acid transport protein 1 (FATP1). Once inside the cell it undergoes a reaction to form an acyl-CoA derivative called 3-oxoheptanoyl-CoA. This reaction is facilitated by the long-chain fatty-acid CoA ligase 1 protein, which adds a CoA moiety to appropriate acyl groups. Many acyl-CoA groups will then further react with other zwitterionic compounds such as carnitine (to form acylcarnitines) and amino acids (to form acyl amides). The carnitine needed to form acylcarnitines inside the cell is transported into the cell by the organic cation/carnitine transporter 2. In forming an acylcarnitine derivative, 3-oxoheptanoyl-CoA reacts with L-carnitine to form 3-oxoheptanoylcarnitine. This reaction is catalyzed by carnitine O-palmitoyltransferase. This enzyme resides in the mitochondrial outer membrane. While this reaction takes place, the 3-oxoheptanoylcarnitine is moved into the mitochondrial intermembrane space. Following the reaction, the newly synthesized acylcarnitine is transported into the mitochondrial matrix by a mitochondrial carnitine/acylcarnitine carrier protein found in the mitochondrial inner membrane. Once in the matrix, 3-oxoheptanoylcarnitine can react with the carnitine O-palmitoyltransferase 2 enzyme found in the mitochondrial inner membrane to once again form 3-oxoheptanoyl-CoA and L-carnitine. 3-oxoheptanoyl-CoA then enters into the mitochondrial beta-oxidation pathway to form aceytl-CoA. Acetyl-CoA can go on to enter the TCA cycle, or it can react with L-carnitine to form L-acetylcarnitine in a reaction catalyzed by Carnitine O-acetyltransferase. This reaction can occur in both directions, and L-acetylcarnitine and CoA can react to form acetyl-CoA and L-carnitine in certain circumstances. Finally, acetyl-CoA in the cytosol can be catalyzed by acetyl-CoA carboxylase 1 to form malonyl-CoA, which inhibits the action of carnitine O-palmitoyltransferase 1, thereby preventing 3-oxoheptanoylcarnitine from forming and thereby preventing it from being transported into the mitochondria.

## Proteins
Carnitine O-palmitoyltransferase 1, liver isoform (CPT1A, P50416); Long-chain fatty acid transport protein 1 (SLC27A1, Q6PCB7); Mitochondrial carnitine/acylcarnitine carrier protein (SLC25A20, O43772); Long-chain-fatty-acid--CoA ligase 1 (ACSL1, P33121); Acetyl-CoA carboxylase 1 (ACACA, Q13085); Malonyl-CoA decarboxylase, mitochondrial (MLYCD, O95822); Carnitine O-palmitoyltransferase 2, mitochondrial (CPT2, P23786); Carnitine O-acetyltransferase (CRAT, P43155); Transporter

## Genes in the diagram
SLC22A5

## Compounds and other labels in the diagram
Acetyl-CoA; Adenosine monophosphate; Adenosine triphosphate; Biotin; Carbon dioxide; Coenzyme A; Fatty Acids; L-Acetylcarnitine; L-Carnitine; Magnesium; Malonyl-CoA; Manganese; Pyrophosphate

## Reactions among these elements
1. Malonyl-CoA => Acetyl-CoA + Carbon dioxide; enzyme: Malonyl-CoA decarboxylase, mitochondrial (MLYCD)
2. Acetyl-CoA + L-Carnitine <=> L-Acetylcarnitine + Coenzyme A; enzyme: Carnitine O-acetyltransferase (CRAT)
3. L-Acetylcarnitine + L-Carnitine => Acetyl-CoA + Coenzyme A; enzyme: Carnitine O-acetyltransferase (CRAT)
4. Acetyl-CoA => Malonyl-CoA; enzyme: Acetyl-CoA carboxylase 1 (ACACA)

## References
PMID 1607358, PMID 8584017, PMID 14702039, PMID 12189492, PMID 7892212